Glyoxylate and dicarboxylate metabolism in Mycobacterium brisbanense JCM15654
Subsystem of EMBL GEMs Mycobacterium brisbanense JCM15654, a genome-scale metabolic model of Mycobacterium brisbanense JCM15654. It holds 3 reactions and 5 genes.
The model file names no subsystems; reactions are grouped by the subsystem or pathway that their identifiers have in BiGG, VMH, KEGG or MetaCyc, so a group may be only a fragment of its pathway.

reaction | equation | compartment | EC | gene rule | PMID
GLYCTO1: Glycolate oxidase | Glycolate + O2 -> Glyoxylate + Hydrogen peroxide | cytosol | 1.1.3.15 | WP_062827339.1 or WP_062828763.1 | -
GLXO1: Glyoxylate oxidase | Glyoxylate + H2O + NAD+ -> 2 H+ + NADH + Oxalate | cytosol | - | WP_029368457.1 or WP_062831638.1 | -
GLYO1: Glycine oxidase | Glycine + H2O + O2 -> Glyoxylate + Hydrogen peroxide + Ammonium | cytosol | 1.4.3.19, 1.4.3.3 | WP_029370460.1 | -